A KEGG organism pathway
Organism: Methanolacinia petrolearia (Prokaryotes > Archaea > Methanobacteriota > Methanolacinia)
Genes are placed on KEGG's reference pathway by orthology. The organism may not use every step.

Reactions
Glycerone phosphate => sn-Glycerol 1-phosphate. sn-Glycerol 1-phosphate + NAD+ <=> Glycerone phosphate + NADH + H+ (R05679, EC 1.1.1.261). Catalysed by glycerol-1-phosphate dehydrogenase [NAD(P)+]: Mpet_1786.
sn-Glycerol 1-phosphate => 3-(O-Geranylgeranyl)-sn-glycerol 1-phosphate. Geranylgeranyl diphosphate + sn-Glycerol 1-phosphate <=> Diphosphate + 3-(O-Geranylgeranyl)-sn-glycerol 1-phosphate (R04158, EC 2.5.1.41). Catalysed by phosphoglycerol geranylgeranyltransferase: Mpet_1935.
3-(O-Geranylgeranyl)-sn-glycerol 1-phosphate => 2,3-Bis-(O-geranylgeranyl)-sn-glycerol 1-phosphate. Geranylgeranyl diphosphate + 3-(O-Geranylgeranyl)-sn-glycerol 1-phosphate <=> Diphosphate + 2,3-Bis-(O-geranylgeranyl)-sn-glycerol 1-phosphate (R04520, EC 2.5.1.42). Catalysed by geranylgeranylglycerol-phosphate geranylgeranyltransferase: Mpet_0930.
2,3-Bis-(O-geranylgeranyl)-sn-glycerol 1-phosphate => CDP-2,3-bis-(O-geranylgeranyl)-sn-glycerol. CTP + 2,3-Bis-(O-geranylgeranyl)-sn-glycerol 1-phosphate <=> Diphosphate + CDP-2,3-bis-(O-geranylgeranyl)-sn-glycerol (R08966, EC 2.7.7.67). Catalysed by CDP-2,3-bis-(O-geranylgeranyl)-sn-glycerol synthase: Mpet_1312.
2,3-Bis-(O-geranylgeranyl)-sn-glycerol 1-phosphate => 2,3-Bis-(O-phytanyl)-sn-glycerol 1-phosphate. 2,3-Bis-(O-phytanyl)-sn-glycerol 1-phosphate + 8 NAD+ <=> 2,3-Bis-(O-geranylgeranyl)-sn-glycerol 1-phosphate + 8 NADH + 8 H+ (R10325, EC 1.3.1.101). Catalysed by digeranylgeranylglycerophospholipid reductase: Mpet_1752.
2,3-Bis-(O-geranylgeranyl)-sn-glycerol 1-phosphate => 2,3-Bis-(O-phytanyl)-sn-glycerol 1-phosphate. 2,3-Bis-(O-phytanyl)-sn-glycerol 1-phosphate + 8 NADP+ <=> 2,3-Bis-(O-geranylgeranyl)-sn-glycerol 1-phosphate + 8 NADPH + 8 H+ (R10326, EC 1.3.1.101). Catalysed by digeranylgeranylglycerophospholipid reductase: Mpet_1752.
2,3-Bis-(O-geranylgeranyl)-sn-glycerol 1-phosphate => 2,3-Bis-(O-phytanyl)-sn-glycerol 1-phosphate. 2,3-Bis-(O-phytanyl)-sn-glycerol 1-phosphate + Acceptor <=> 2,3-Bis-(O-geranylgeranyl)-sn-glycerol 1-phosphate + Reduced acceptor (R10331, EC 1.3.7.11). Catalysed by digeranylgeranylglycerophospholipid reductase: Mpet_1752.
Glycerone phosphate => sn-Glycerol 1-phosphate. sn-Glycerol 1-phosphate + NADP+ <=> Glycerone phosphate + NADPH + H+ (R05680, EC 1.1.1.261). Catalysed by glycerol-1-phosphate dehydrogenase [NAD(P)+]: Mpet_1786.
Phosphatidylglycerol => Cardiolipin. 2 Phosphatidylglycerol <=> Cardiolipin + Glycerol (R07390, EC 2.7.8.-). Catalysed by cardiolipin synthase A/B: Mpet_1359.

The pathway described above: Glycerophospholipid metabolism - Methanolacinia petrolearia
KEGG pathway mpi00564
Class: Metabolism > Lipid metabolism
